2682456.3 (emmamglass/ProbioticsAndWomensHealth): Lysine biosynthesis
Organism: Veillonella nakazawae
12 reactions and 16 genes.
The model file names no subsystems; reactions are grouped by the subsystem or pathway that their identifiers have in BiGG, VMH, KEGG or MetaCyc, so a group may be only a fragment of its pathway.
Gene identifiers with a prefix, such as vdn:NCTC11831_00517, appear to be sequence matches in KEGG and can belong to other species.

1. N-Succinyl-L-2,6-Diaminoheptanedioate:2-Oxoglutarate Amino-Transferase, EC 2.6.1.17
   N-Succinyl-L-2,6-diaminopimelate + 2-Oxoglutarate ⇌ N-Succinyl-L-2-amino-6-oxopimelate + L-Glutamate  (cytosol)
   Genes: vdn:NCTC11831_00517

2. 2-Aminoadipic Aminotransferase, EC 2.6.1.39
   L-2-Aminoadipate + 2-Oxoglutarate ⇌ 2-Oxoadipate + L-Glutamate  (cytosol)
   Genes: vdn:NCTC11831_01200

3. Succinyl-Coa:2,3,4,5-Tetrahydropyridine-2,6-Dicarboxylate N-Succinyltransferase, EC 2.3.1.117
   H2O + Succinyl-CoA + tetrahydrodipicolinate ⇌ N-Succinyl-L-2-amino-6-oxopimelate + CoA  (cytosol)

4. N-Succinyl-LL-2,6-diaminoheptanedioate amidohydrolase, EC 3.5.1.18
   N-Succinyl-L-2,6-diaminopimelate + H2O ⇌ Succinate + LL-2,6-Diaminopimelate  (cytosol)
   Genes: tro:trd_1071

5. DAPE, EC 5.1.1.7
   LL-2,6-Diaminopimelate ⇌ meso-2,6-Diaminopimelate  (cytosol)
   Genes: vpr:Vpar_1575

6. DAP-decarboxylase, EC 4.1.1.20
   meso-2,6-Diaminopimelate + H+ → L-Lysine + CO2  (cytosol)
   Genes: vdn:NCTC11831_00864 or caer:CSV91_01285

7. meso-2,6-diaminoheptanedioate:NADP+ oxidoreductase (deaminating), EC 1.4.1.16
   H2O + NADP + meso-2,6-Diaminopimelate ⇌ L-2-Amino-6-oxopimelate + NADPH + NH3 + H+  (cytosol)
   Genes: vat:B7L28_01785

8. Udp-N-Acetylmuramoyl-L-Alanyl-D-Glutamate:(L)-Meso-2,6-Diaminoheptanedioate Gamma-Ligase (Adp-Forming), EC 6.3.2.13
   ATP + meso-2,6-Diaminopimelate + UDP-N-acetylmuramoyl-L-alanyl-D-glutamate → UDP-N-acetylmuramoyl-L-alanyl-D-gamma-glutamyl-meso-2-6-diaminopimelate + ADP + Phosphate + H+  (cytosol)
   Genes: vdn:NCTC11831_00776 or smur:BWP33_05770

9. UDP-N-acetylmuramoyl-L-alanyl-D-glutamyl-meso-2,6-diaminopimeloyl-D-alanyl-D-alanine synthetase, EC 6.3.2.10, 6.3.2.15
   Ala-Ala + UDP-N-acetylmuramoyl-L-alanyl-D-gamma-glutamyl-meso-2-6-diaminopimelate + ATP ⇌ UDP-N-acetylmuramoyl-L-alanyl-D-glutamyl-6-carboxy-L-lysyl-D-alanyl- D-alanine + ADP + Phosphate + H+  (cytosol)
   Genes: halk:CUU95_12670 or vdn:NCTC11831_00777 or dsf:UWK_01734 or hmo:HM1_1592 or net:Neut_0908

10. Ll-Dap Aminotransferase, EC 2.6.1.83
   2-Oxoglutarate + LL-2,6-Diaminopimelate → H2O + L-Glutamate + H+ + tetrahydrodipicolinate  (cytosol)
   Genes: vdn:NCTC11831_00316

11. (S)-2,3,4,5-tetrahydropyridine-2,6-dicarboxylate:NAD(P)+ oxidoreductase, EC 1.3.1.26
   tetrahydrodipicolinate + NAD ⇌ Dihydrodipicolinate + NADH + H+  (cytosol)
   Genes: vdn:NCTC11831_01017

12. (S)-2,3,4,5-tetrahydropyridine-2,6-dicarboxylate:NAD(P)+ oxidoreductase, EC 1.3.1.26
   NADP + tetrahydrodipicolinate ⇌ NADPH + H+ + Dihydrodipicolinate  (cytosol)
   Genes: vdn:NCTC11831_01017